L-lysine biosynthesis via DAP pathway in Diversispora epigaea

Class: Amino-acid biosynthesis. Proteins placed by automatic annotation (unreviewed entries).

Sub-pathway: (S)-tetrahydrodipicolinate from L-aspartate
Step 2 of 4: aspartate-semialdehyde dehydrogenase (EC 1.2.1.11). Genes: Glove_302g35 (A0A397HVH9)
  L-aspartate 4-semialdehyde + phosphate + NADP(+) = 4-phospho-L-aspartate + NADPH + H(+) [RHEA:24284]
